Pathway: Exopolysaccharide biosynthesis - Comamonas antarctica
KEGG pathway aant00543
Organism: Comamonas antarctica (Prokaryotes > Bacteria > Betaproteobacteria > Comamonas)
Derived from the reference map by orthology, which does not show that the pathway is active here.
Class: Metabolism > Glycan biosynthesis and metabolism

Genes:
- pgaC (HUK68_04285): poly-beta-1,6 N-acetyl-D-glucosamine synthase [K11936; EC 2.4.1.-]
- pgaD (HUK68_04290): poly-beta-1,6-N-acetyl-D-glucosamine biosynthesis protein PgaD [K11937]
- cysE (HUK68_05720): serine O-acetyltransferase [K00640; EC 2.3.1.30]
- HUK68_07360: serine acetyltransferase [K00640; EC 2.3.1.30]
